Menaquinone biosynthesis in Desulfofarcimen acetoxidans DSM 771

Genome GCF_000024205.1 (Clostridia); 6 of 12 orthologous groups present.

- MenH, 2-succinyl-6-hydroxy-2,4-cyclohexadiene-1-carboxylate synthase (COG0596; EC 4.2.99.20): DTOX_RS07695 (WP_015757145.1, 271 aa)
  5-enolpyruvoyl-6-hydroxy-2-succinyl-cyclohex-3-ene-1-carboxylate = (1R,6R)-6-hydroxy-2-succinyl-cyclohexa-2,4-diene-1-carboxylate + pyruvate
- MenE/FadK, O-succinylbenzoic acid-CoA ligase (COG0318; EC 6.2.1.26): DTOX_RS04470 (WP_042315405.1, 545 aa), DTOX_RS13040 (WP_015758150.1, 1862 aa), DTOX_RS18570 (WP_015759212.1, 700 aa)
  2-succinylbenzoate + ATP + CoA = 2-succinylbenzoyl-CoA + AMP + diphosphate
- FadM, 1,4-dihydroxy-2-naphthoyl-CoA hydrolase (COG0824; EC 3.1.2.28): DTOX_RS17190 (WP_015758953.1, 127 aa)
  1,4-dihydroxy-2-naphthoyl-CoA + H2O = 1,4-dihydroxy-2-naphthoate + CoA + H(+)
- MqnA, Chorismate dehydratase (COG1427; EC 4.2.1.151): DTOX_RS08045 (WP_015757212.1, 283 aa)
  chorismate = 3-[(1-carboxyvinyl)-oxy]benzoate + H2O
- MtnN, Futalosine hydrolase (COG0775; EC 3.2.2.26): DTOX_RS20270 (WP_015759538.1, 235 aa)
  futalosine + H2O = dehypoxanthine futalosine + hypoxanthine
- MqnD, 1,4-dihydroxy-6-naphtoate synthase (COG2107; EC 4.1.-.-): DTOX_RS20265 (WP_015759537.1, 282 aa)
Not found in this genome: MenF (COG1169), MenD (COG1165), MenC (COG1441), MenB (COG0447), MenA (COG1575), Add (COG1816)
